# B6TS23
Organism: Zea mays

Receptors in cell-cell communication lists:
A0A1D6NN98: listed by PlantPhoneDB; from orthologs
A0A317Y3B7: listed by PlantPhoneDB; from orthologs
A0A317YB57: listed by PlantPhoneDB; from orthologs
A0A317YF53: listed by PlantPhoneDB; from orthologs
A0A3L6FJI7: listed by PlantPhoneDB; from orthologs
A0A3L6FNQ7: listed by PlantPhoneDB; from orthologs
A1YBM1: listed by PlantPhoneDB; from orthologs
B6U4D1: listed by PlantPhoneDB; from orthologs
LOC100037794: listed by PlantPhoneDB; from orthologs
LOC103630365: listed by PlantPhoneDB; from orthologs
LOC103637649: listed by PlantPhoneDB; from orthologs
LOC103637742: listed by PlantPhoneDB; from orthologs
LOC103649511: listed by PlantPhoneDB; from orthologs
LOC103651635: listed by PlantPhoneDB; from orthologs
LOC542509: listed by PlantPhoneDB; from orthologs
dek1: listed by PlantPhoneDB; from orthologs